Polypeptide chain elongation in Edaphosphingomonas fennica

Class: Protein biosynthesis. Proteins placed by automatic annotation (unreviewed entries).

Other members. Genes: efp (CV103_19540, A0A2T4HMZ0)
